Organism: Tortispora caseinolytica NRRL Y-17796. Proteins placed by automatic annotation (unreviewed entries).

Other members. Genes: CANCADRAFT_128786 (A0A1E4TAM3), CANCADRAFT_58134 (A0A1E4TBJ1), CANCADRAFT_136477 (A0A1E4TBW3), CANCADRAFT_140604 (A0A1E4TCP3), CANCADRAFT_144090 (A0A1E4TDD7), CANCADRAFT_31249 (A0A1E4TEY7), CANCADRAFT_2415 (A0A1E4TFY9), CANCADRAFT_31924 (A0A1E4THJ5), CANCADRAFT_55445 (A0A1E4TIV5), CANCADRAFT_30060 (A0A1E4TIZ9), CANCADRAFT_56027 (A0A1E4TKQ2), CANCADRAFT_30909 (A0A1E4TMB8)

Pathway: protein ubiquitination (protein modification) in Tortispora caseinolytica NRRL Y-17796.
